Acetyl-CoA biosynthesis in Bradyrhizobium amphicarpaeae

Class: Metabolic intermediate biosynthesis. Proteins placed by automatic annotation (unreviewed entries).

Sub-pathway: acetyl-CoA from acetate
Step 1 of 2: acetate kinase (EC 2.7.2.1). Genes: ackA (CIT40_07070, A0A2U8PPU7)
  acetate + ATP = acetyl phosphate + ADP [RHEA:11352]
